AGORA2 Coprococcus eutactus ERR1022477: Unassigned
Organism: Coprococcus eutactus ERR1022477
4 reactions and 6 genes.

reaction | equation | compartment | EC | gene rule | PMID
Oxaloacetate Decarboxylase | proton + Oxaloacetate -> Carbon dioxide + Pyruvate | cytosol | 1.1.1.38, 1.1.1.40, 4.1.1.-, 4.1.1.3 | ERR1022477.contigs.RAST.CDS.2080 or ERR1022477.contigs.RAST.CDS.2078 or (ERR1022477.contigs.RAST.CDS.1494 or ERR1022477.contigs.RAST.CDS.2079) | -
ATP:(R)-Glycerate 3-Phosphotransferase Ec:2.7.1.31 | ATP + D-glycerate -> 3-Phospho-D-glycerate + ADP + proton | cytosol | 2.7.1.31 | ERR1022477.contigs.RAST.CDS.718 | -
Isocitrate:NADP+ Oxidoreductase (Decarboxylating) Ec:1.1.1.42 | Isocitrate + Nicotinamide adenine dinucleotide phosphate <-> oxalatosuccinate(3-) + proton + Nicotinamide adenine dinucleotide phosphate - reduced | cytosol | 1.1.1.42 | ERR1022477.contigs.RAST.CDS.2668 | -
Oxalosuccinate:NADP+ Oxidoreductase (Decarboxylating) Ec:1.1.1.42 | oxalatosuccinate(3-) + proton -> 2-Oxoglutarate + Carbon dioxide | cytosol | 1.1.1.42 | ERR1022477.contigs.RAST.CDS.2668 | -

Genes: ERR1022477.contigs.RAST.CDS.2080, ERR1022477.contigs.RAST.CDS.2078, ERR1022477.contigs.RAST.CDS.1494, ERR1022477.contigs.RAST.CDS.2079, ERR1022477.contigs.RAST.CDS.2668, ERR1022477.contigs.RAST.CDS.718